L-valine biosynthesis in Prevotella histicola F0411

Class: Amino-acid biosynthesis. Proteins placed by automatic annotation (unreviewed entries).

Sub-pathway: L-valine from pyruvate
Step 1 of 4: acetolactate synthase (EC 2.2.1.6). Genes: HMPREF9138_00767 (G6AFG3), HMPREF9138_00768 (G6AFG4)
  2 pyruvate + H(+) = (2S)-2-acetolactate + CO2 [RHEA:25249]
Step 3 of 4: dihydroxy-acid dehydratase (EC 4.2.1.9). Genes: ilvD (HMPREF9138_00769, G6AFG5)
  (2R)-2,3-dihydroxy-3-methylbutanoate = 3-methyl-2-oxobutanoate + H2O [RHEA:24809]
  (2R,3R)-2,3-dihydroxy-3-methylpentanoate = (S)-3-methyl-2-oxopentanoate + H2O [RHEA:27694]
Step 4 of 4: branched-chain-amino-acid transaminase (EC 2.6.1.42). Genes: HMPREF9138_01147 (G6AGC0)
  L-valine + 2-oxoglutarate = 3-methyl-2-oxobutanoate + L-glutamate [RHEA:24813]
  L-isoleucine + 2-oxoglutarate = (S)-3-methyl-2-oxopentanoate + L-glutamate [RHEA:24801]
  L-leucine + 2-oxoglutarate = 4-methyl-2-oxopentanoate + L-glutamate [RHEA:18321]

Not placed at a step:
Other members. Genes: HMPREF9138_00765 (G6AFG1)
